Clusters of the STRING functional association network
Organism: Pseudoalteromonas rubra

Helix_turn_helix, arabinose operon control protein, and Alpha/beta hydrolase fold: ALU41474.1, ALU41475.1, ALU41525.1, ALU41526.1, ALU41552.1, ALU41656.1, ALU42148.1, ALU42149.1, ALU42150.1, ALU42366.1, ALU42436.1, ALU42561.1, ALU45005.1, ALU42852.1, ALU42868.1, ALU42921.1, ALU43564.1, ALU43805.1, ALU44404.1, ALU44587.1, ALU44588.1, ALU44589.1, ALU44590.1, ALU44591.1, ALU44592.1, ALU44593.1, ALU45226.1, ALU46062.1, ALU45245.1, ALU45423.1, AT705_22450, ALU45730.1, ALU45731.1, ALU45732.1, ALU45970.1
Helix_turn_helix, arabinose operon control protein, and Protein deglycase activity: ALU41474.1, ALU41475.1, ALU41525.1, ALU41526.1, ALU41552.1, ALU41656.1, ALU42148.1, ALU42149.1, ALU42150.1, ALU42366.1, ALU42436.1, ALU42561.1, ALU42852.1, ALU42868.1, ALU43564.1, ALU44404.1, ALU44587.1, ALU44588.1, ALU44589.1, ALU44590.1, ALU44591.1, ALU44592.1, ALU44593.1, ALU45226.1, ALU46062.1, ALU45245.1, ALU45423.1, AT705_22450, ALU45970.1
Helix_turn_helix, arabinose operon control protein, and Protein deglycase activity: ALU41474.1, ALU41475.1, ALU41525.1, ALU41526.1, ALU41552.1, ALU41656.1, ALU42148.1, ALU42149.1, ALU42150.1, ALU42366.1, ALU42436.1, ALU42561.1, ALU42852.1, ALU42868.1, ALU43564.1, ALU44404.1, ALU45226.1, ALU46062.1, ALU45245.1, ALU45423.1, AT705_22450, ALU45970.1
Helix_turn_helix, arabinose operon control protein: ALU41474.1, ALU41475.1, ALU41552.1, ALU41656.1, ALU42366.1, ALU42436.1, ALU42561.1, ALU42852.1, ALU42868.1, ALU43564.1, ALU44404.1, ALU45226.1, ALU46062.1, ALU45245.1, ALU45423.1, AT705_22450, ALU45970.1
Helix_turn_helix, arabinose operon control protein: ALU41552.1, ALU41656.1, ALU42366.1, ALU42436.1, ALU42561.1, ALU42852.1, ALU42868.1, ALU43564.1, ALU44404.1, ALU45245.1, AT705_22450, ALU45970.1
AraC-like ligand binding domain, and Transcription regulator HTH, AraC- type: ALU41552.1, ALU42366.1, ALU42868.1, ALU43564.1, ALU45245.1, AT705_22450
Mixed, incl. RNA methyltransferase TrmJ/LasT, and Formate metabolic process: ALU44587.1, ALU44588.1, ALU44589.1, ALU44590.1, ALU44591.1, ALU44592.1, ALU44593.1
Mixed, incl. Isochorismatase-like, and DJ-1/PfpI: ALU45005.1, ALU42921.1, ALU43805.1, ALU45730.1, ALU45731.1, ALU45732.1
Rhamnose metabolic process, and Ligand-gated channel activity: ALU42123.1, ALU42124.1, ALU42125.1, ALU42126.1, ALU42127.1
Mixed, incl. Beta-lactamase, and Tail specific protease: ALU41486.1, ALU41841.1, ALU41869.1, ALU42103.1, ALU42367.1, ALU42406.1, ALU42841.1, ALU42920.1, ALU42974.1, ALU42982.1, ALU42983.1, ALU43449.1, ALU43572.1, ALU43597.1, ALU43632.1, ALU43991.1, ALU44134.1, ALU44135.1, ALU44150.1, ALU44243.1, ALU44502.1, ALU44503.1, ALU44584.1, ALU45194.1, ALU45234.1, ALU45319.1, ALU45322.1, ALU45431.1, ALU45435.1, ALU45757.1, ALU45758.1, ALU45943.1, ALU45944.1
Beta-lactamase: ALU41486.1, ALU41841.1, ALU42103.1, ALU42367.1, ALU42406.1, ALU42841.1, ALU42920.1, ALU42974.1, ALU43449.1, ALU43572.1, ALU43597.1, ALU43632.1, ALU43991.1, ALU44243.1, ALU44584.1, ALU45319.1, ALU45322.1, ALU45431.1
Beta-lactamase: ALU41486.1, ALU42103.1, ALU42367.1, ALU42920.1, ALU42974.1, ALU43449.1, ALU43572.1, ALU43597.1, ALU43632.1, ALU44584.1, ALU45319.1, ALU45431.1
Beta-lactamase: ALU41486.1, ALU43449.1, ALU43597.1, ALU43632.1, ALU44584.1, ALU45319.1
Mixed, incl. Tail specific protease, and Pectin lyase fold: ALU41869.1, ALU44150.1, ALU44502.1, ALU44503.1, ALU45194.1, ALU45234.1, ALU45435.1, ALU45757.1, ALU45758.1, ALU45943.1, ALU45944.1
Mixed, incl. Integrase activity, and Tail specific protease: ALU44150.1, ALU45234.1, ALU45435.1, ALU45943.1, ALU45944.1
Mixed, incl. GNAT domain, and Peptidase C39 family: ALU41462.1, ALU41463.1, ALU41464.1, ALU44946.1, ALU41465.1, ALU41466.1, ALU41467.1, ALU41555.1, ALU41557.1, ALU42102.1, ALU42722.1, ALU42723.1, ALU42869.1, ALU42870.1, ALU45020.1, ALU42871.1, ALU43598.1, ALU43599.1, ALU45075.1, ALU43600.1, ALU43601.1, ALU43602.1, ALU43603.1, ALU43942.1, ALU43943.1, ALU43944.1, ALU45254.1, ALU45255.1, ALU45350.1, ALU45356.1, ALU45445.1, ALU45969.1, ALU45993.1
Mixed, incl. Protein of unknown function DUF3526, and Acetyltransferase (GNAT) domain: ALU41462.1, ALU41463.1, ALU41464.1, ALU44946.1, ALU41465.1, ALU41466.1, ALU41467.1, ALU41555.1, ALU41557.1, ALU42102.1, ALU43942.1, ALU43943.1, ALU43944.1, ALU45254.1, ALU45255.1, ALU45350.1, ALU45356.1, ALU45445.1, ALU45993.1
Mixed, incl. Protein of unknown function DUF3526, and ATP-binding cassette (ABC) transporter complex: ALU41462.1, ALU41463.1, ALU41464.1, ALU44946.1, ALU41465.1, ALU41466.1
DNA replication, and DNA repair: ALU41520.1, uvrC, AT705_00590, ALU41719.1, ALU42104.1, topA, holB, ALU42326.1, ALU42472.1, recD, recB, recC, ruvB, ruvA, ruvC, ALU42495.1, ALU42624.1, ALU42630.1, ALU42641.1, holA, ALU42764.1, ALU42765.1, ALU42804.1, ALU43028.1, recQ, ALU43335.1, rep, ALU43340.1, ALU43641.1, ALU43842.1, ALU43871.1, ALU43938.1, ALU43941.1, ALU44004.1, dnaG, mutS, recA, ALU44188.1, ALU44420.1, AT705_18040, ALU45145.1, ALU44745.1, dnaE, ALU45223.1, ALU45351.1, ALU45446.1, ALU46080.1, ALU45448.1, ALU45586.1, ALU45602.1, ALU45673.1, ALU45693.1, ALU45694.1, ALU45695.1, ALU45696.1, ALU45850.1
Mixed, incl. Acetyltransferase (GNAT) domain, and Negative regulation of RNA biosynthetic process: ALU41555.1, ALU41557.1, ALU43942.1, ALU43943.1, ALU43944.1, ALU45350.1, ALU45445.1
DNA repair, and DNA replication: ALU41520.1, uvrC, ALU41719.1, ALU42104.1, topA, holB, ALU42326.1, ALU42472.1, recD, recB, recC, ruvB, ruvA, ruvC, ALU42495.1, ALU42624.1, ALU42630.1, holA, ALU42764.1, ALU42765.1, ALU42804.1, ALU43028.1, recQ, ALU43335.1, rep, ALU43340.1, ALU43641.1, ALU43842.1, ALU43871.1, ALU43938.1, ALU43941.1, ALU44004.1, dnaG, mutS, recA, ALU44188.1, ALU44420.1, AT705_18040, ALU45145.1, ALU44745.1, dnaE, ALU45351.1, ALU45586.1, ALU45850.1
Mixed, incl. Peptidase C39 family, and RTX calcium-binding nonapeptide repeat (4 copies): ALU42722.1, ALU42723.1, ALU42869.1, ALU42870.1, ALU45020.1, ALU42871.1, ALU43598.1, ALU43599.1, ALU45075.1, ALU43600.1, ALU43601.1, ALU43602.1, ALU43603.1, ALU45969.1
Mixed, incl. RTX calcium-binding nonapeptide repeat (4 copies), and Peptidase C39 family: ALU42722.1, ALU42723.1, ALU42869.1, ALU42870.1, ALU45020.1, ALU42871.1
DNA replication, and DNA repair: ALU41520.1, uvrC, ALU42104.1, topA, holB, ALU42326.1, ruvB, ruvA, ruvC, ALU42495.1, ALU42624.1, ALU42630.1, holA, ALU42764.1, ALU42765.1, ALU42804.1, ALU43028.1, recQ, ALU43335.1, rep, ALU43340.1, ALU43641.1, ALU43842.1, ALU43871.1, ALU43938.1, ALU43941.1, ALU44004.1, dnaG, mutS, recA, ALU44188.1, ALU44420.1, AT705_18040, ALU45145.1, ALU44745.1, dnaE, ALU45351.1, ALU45586.1, ALU45850.1
Mixed, incl. Peptidase C39 family, and Lanthionine synthetase C-like: ALU43598.1, ALU43599.1, ALU45075.1, ALU43600.1, ALU43601.1, ALU43602.1, ALU43603.1
DNA polymerase activity, and SOS response: ALU41520.1, uvrC, topA, holB, ALU42326.1, ruvB, ruvA, ruvC, ALU42495.1, ALU42624.1, ALU42630.1, holA, ALU42764.1, ALU42765.1, ALU42804.1, ALU43028.1, recQ, ALU43335.1, ALU43641.1, ALU43871.1, ALU43938.1, ALU43941.1, ALU44004.1, mutS, recA, ALU44188.1, ALU44420.1, AT705_18040, ALU45145.1, ALU44745.1, dnaE, ALU45351.1, ALU45586.1, ALU45850.1
Mostly uncharacterized, incl. Dimeric alpha-beta barrel, and Acetyltransferase (GNAT) domain: ALU41805.1, ALU41806.1, ALU41807.1, ALU41808.1, ALU42358.1, ALU42359.1, ALU42360.1, ALU42361.1, ALU42899.1, ALU45022.1, ALU42900.1, ALU43333.1, ALU43334.1, ALU44361.1, ALU44362.1, ALU44514.1, ALU44516.1, ALU44533.1, ALU45211.1, ALU45286.1, ALU45288.1, ALU45289.1, ALU45290.1, ALU45728.1, ALU45875.1, ALU45912.1, ALU45913.1, ALU45914.1
Mixed, incl. Dimeric alpha-beta barrel, and Helix-turn-helix, type 11: ALU41805.1, ALU41806.1, ALU41807.1, ALU41808.1, ALU42899.1, ALU45022.1, ALU42900.1, ALU43333.1, ALU43334.1, ALU44514.1, ALU44516.1, ALU44533.1, ALU45211.1, ALU45286.1, ALU45288.1, ALU45289.1, ALU45290.1, ALU45728.1, ALU45875.1
Mixed, incl. Dimeric alpha-beta barrel, and Helix-turn-helix, type 11: ALU41805.1, ALU41806.1, ALU41807.1, ALU41808.1, ALU42899.1, ALU45022.1, ALU42900.1, ALU44514.1, ALU44533.1, ALU45211.1, ALU45288.1, ALU45289.1, ALU45290.1
Mixed, incl. Iron import into cell, and Sulfur amino acid transmembrane transporter activity: ALU42899.1, ALU45022.1, ALU42900.1, ALU44514.1, ALU44533.1, ALU45290.1
Mixed, incl. SOS response, and DNA topoisomerase type I (single strand cut, ATP-independent) activity: ALU41520.1, uvrC, topA, ruvB, ruvA, ruvC, ALU42495.1, ALU42624.1, ALU42630.1, ALU42804.1, ALU43028.1, recQ, ALU43335.1, ALU43871.1, ALU43938.1, ALU43941.1, ALU44004.1, mutS, recA, ALU44420.1, ALU44745.1, ALU45586.1, ALU45850.1
Mixed, incl. DNA repair, and DNA topoisomerase type I (single strand cut, ATP-independent) activity: ALU41520.1, topA, ALU42495.1, ALU42624.1, ALU42630.1, ALU42804.1, ALU43028.1, recQ, ALU43335.1, ALU43871.1, ALU43941.1, ALU44004.1, mutS, recA, ALU44745.1, ALU45586.1, ALU45850.1
Damaged DNA binding, and 5-3 exonuclease: ALU42495.1, ALU42630.1, ALU42804.1, ALU43028.1, ALU43335.1, ALU43871.1, ALU44004.1, mutS, recA, ALU45586.1
Mixed, incl. Prokaryotic cytochrome b561, and NADH:quinone oxidoreductase, FMN-dependent: ALU43333.1, ALU43334.1, ALU44516.1, ALU45728.1, ALU45875.1
5-3 exonuclease, and Mismatched DNA binding: ALU43028.1, ALU43335.1, ALU44004.1, mutS, ALU45586.1
Mixed, incl. Oligopeptide transport, and Peptidase family S41: ALU44361.1, ALU44362.1, ALU45912.1, ALU45913.1, ALU45914.1
Mixed, incl. GNAT domain, and Peptidase M16, zinc-binding site: ALU41860.1, ALU41861.1, ALU41862.1, ALU42881.1, ALU44283.1, ALU44284.1, ALU45123.1, ALU45530.1, ALU45531.1, ALU45532.1, ALU45704.1, ALU45705.1, ALU45706.1, ALU45707.1, ALU45708.1, ALU45709.1, ALU45710.1, ALU45711.1, ALU45755.1
Mixed, incl. Acetyltransferase (GNAT) family, and Peptidase M16, zinc-binding site: ALU41860.1, ALU41861.1, ALU41862.1, ALU42881.1, ALU44283.1, ALU44284.1, ALU45123.1, ALU45530.1, ALU45531.1, ALU45532.1, ALU45755.1
Mixed, incl. Peptidase M16, zinc-binding site, and Septum digestion after cytokinesis: ALU41860.1, ALU41861.1, ALU41862.1, ALU45530.1, ALU45531.1, ALU45532.1
DTW domain-containing protein DTWD2/TAPT, and Acetyltransferase (GNAT) family: ALU42881.1, ALU44283.1, ALU44284.1, ALU45123.1, ALU45755.1
